Vesicle trafficking > post-Golgi trafficking > clathrin coated vesicle (CCV) machinery > AP-3 cargo adaptor complex > large subunit beta (AP3B)
Oryza brachyantha, MapMan bin assignment (PLAZA 5.0)

Identifier: 22.3.1.4.2
Parent bin: Vesicle trafficking > post-Golgi trafficking > clathrin coated vesicle (CCV) machinery > AP-3 cargo adaptor complex

Genes assigned to this bin (1):
- OB01G54770
